A KEGG organism pathway
Organism: Algimonas porphyrae (Prokaryotes > Bacteria > Alphaproteobacteria > Algimonas)
Derived from the reference map by orthology, which does not show that the pathway is active here.
Only part of this genome's gene assignments is listed here.

[Reactions]
* L-Glutamate => L-Glutamyl 5-phosphate. ATP + L-Glutamate <=> ADP + L-Glutamyl 5-phosphate (R00239, EC 2.7.2.11). Catalysed by glutamate 5-kinase: proB (AB6B39_08520).

The pathway described above: Carbapenem biosynthesis - Algimonas porphyrae
KEGG pathway apop00332
Class: Metabolism > Biosynthesis of other secondary metabolites
